A KEGG organism pathway
Organism: Anopheles arabiensis (Eukaryotes > Animals > Insects > Diptera)
Derived from the reference map by orthology, which does not show that the pathway is active here.

[Interactions and regulation (reference wiring, genes placed by orthology)]
* ds indirectly activates the complex of kibra + Mer.
* ft indirectly activates the complex of kibra + Mer.
* 120899562 [CSNK1E] group (120899562 [CSNK1E], 120901116 [CSNK1E], 120901118 [CSNK1E], 120901121 [CSNK1E], 120901122 [CSNK1E], 120901126 [CSNK1E], 120908193 [CSNK1E], 120908194 [CSNK1E], 120908195 [CSNK1E], 120908196 [CSNK1E], 120908198 [CSNK1E], 120908199 [CSNK1E]) indirectly activates the complex of kibra + Mer.
* kibra indirectly activates the complex of sav + hpo.
* Rassf inhibits hpo.
* hpo activates 120895657 [LATS1_2] and mats by phosphorylation.
* 120895657 [LATS1_2] inhibits yki by phosphorylation.
* jub inhibits sav and 120895657 [LATS1_2].
* yki binds scalloped.
* ds indirectly activates the complex of kibra + Mer + ex.
* ft indirectly activates the complex of kibra + Mer + ex.
* 120899562 [CSNK1E] group indirectly activates the complex of kibra + Mer + ex.
* kibra indirectly activates the complex of sav + hpo.
* 120895657 [LATS1_2] inhibits yki.
* Pak/Pak3 indirectly activates scalloped.

[Genes]
* ds (120905124): protein dachsous [K16507]
* ft (120901453): cadherin-related tumor suppressor [K16669]
* 120899562: casein kinase I-like [K08960; EC 2.7.11.1]
* 120901116: casein kinase I-like [K08960; EC 2.7.11.1]
* 120901118: casein kinase I-like [K08960; EC 2.7.11.1]
* 120901121: casein kinase I-like [K08960; EC 2.7.11.1]
* 120901122: casein kinase 1-like protein 5 [K08960; EC 2.7.11.1]
* 120901126: casein kinase I-like [K08960; EC 2.7.11.1]
* 120908193: casein kinase 1-like protein 5 [K08960; EC 2.7.11.1]
* 120908194: casein kinase 1-like protein 5 [K08960; EC 2.7.11.1]
* 120908195: casein kinase 1-like protein 5 [K08960; EC 2.7.11.1]
* 120908196: casein kinase 1-like protein 5 [K08960; EC 2.7.11.1]
* 120908198: casein kinase 1-like protein 5 [K08960; EC 2.7.11.1]
* 120908199: casein kinase 1-like protein 5 [K08960; EC 2.7.11.1]
* Mer (120900734): moesin/ezrin/radixin homolog 2 isoform X1 [K16684]
* kibra (120905715): protein kibra [K16685]
* hpo (120897405): serine/threonine-protein kinase 3 [K04412]
* sav (120895122): scaffold protein salvador isoform X1 [K16686]
* 120895657: serine/threonine-protein kinase Warts-like [K08791; EC 2.7.11.1]
* mats (120898332): MOB kinase activator-like 1 [K06685]
* jub (120899705): LIM domain-containing protein jub isoform X1 [K16682]
* yki (120899688): LOW QUALITY PROTEIN: transcriptional coactivator YAP1 [K16687]
* scalloped (120906580): protein scalloped isoform X1 [K09448]
* ex (120899814): protein expanded [K16683]
* Rassf (120905980): uncharacterized protein LOC120905980 [K09851]
* Pak (120896761): serine/threonine-protein kinase max-2 isoform X1 [K04409; EC 2.7.11.1]
* Pak3 (120906291): serine/threonine-protein kinase PAK 1 [K04409; EC 2.7.11.1]

Name of this pathway: Hippo signaling pathway - multiple species - Anopheles arabiensis
KEGG pathway aara04392
Class: Environmental Information Processing > Signal transduction
